# Phenylalanine metabolism - Athalia rosae (coleseed sawfly)
KEGG pathway aroa00360
Organism: Athalia rosae (coleseed sawfly) (Eukaryotes > Animals > Insects > Hymenoptera)
Projected from a reference pathway through KEGG orthologs, so not all of it need apply to this organism.
Class: Metabolism > Amino acid metabolism

[Reactions]
  Phenylpyruvate <=> L-Phenylalanine. L-Phenylalanine + 2-Oxoglutarate <=> Phenylpyruvate + L-Glutamate (R00694, EC 2.6.1.1, 2.6.1.5). Catalysed by tyrosine aminotransferase: Tat (105685312); aspartate aminotransferase, cytoplasmic: Got1 (105693715); aspartate aminotransferase, mitochondrial: 105691062, Got2 (105692805).
  Phenylpyruvate => 2-Hydroxyphenylacetate. Phenylpyruvate + Oxygen <=> 2-Hydroxyphenylacetate + CO2 (R01372, EC 1.13.11.27). Catalysed by 4-hydroxyphenylpyruvate dioxygenase: Hpd (105686714).
  Phenylacetaldehyde <=> Phenylacetic acid. Phenylacetaldehyde + NAD+ + H2O <=> Phenylacetic acid + NADH + H+ (R02536, EC 1.2.1.5). Catalysed by aldehyde dehydrogenase (NAD(P)+): 105687538, Aldh-III (105687539).
  Phenylacetaldehyde <=> Phenylacetic acid. Phenylacetaldehyde + NADP+ + H2O <=> Phenylacetic acid + NADPH + H+ (R02537, EC 1.2.1.5). Catalysed by aldehyde dehydrogenase (NAD(P)+): 105687538, Aldh-III.
  L-Phenylalanine => Phenethylamine. L-Phenylalanine <=> Phenethylamine + CO2 (R00699, EC 4.1.1.28). Catalysed by aromatic-L-amino-acid/L-tryptophan decarboxylase: 105689590, Ddc (105689604), 105689616.
  Phenethylamine <=> Phenylacetaldehyde. Phenethylamine + Oxygen + H2O <=> Phenylacetaldehyde + Ammonia + Hydrogen peroxide (R02613, EC 1.4.3.4). Catalysed by monoamine oxidase: 105689232.
  L-Phenylalanine => L-Tyrosine. Tetrahydrobiopterin + L-Phenylalanine + Oxygen <=> Dihydrobiopterin + L-Tyrosine + H2O (R01795, EC 1.14.16.1). Catalysed by phenylalanine-4-hydroxylase: Hn (105685787).
